Protein modification > glycosylation > O-linked glycosylation > hydroxyproline O-linked glycosylation > hydroxyproline-O-galactosyltransferase (GALT)
Asparagus officinalis, MapMan bin assignment (PLAZA 5.0)

Identifier: 18.1.2.1.5
Parent bin: Protein modification > glycosylation > O-linked glycosylation > hydroxyproline O-linked glycosylation

Genes assigned to this bin (5):
- evm.TU.AsparagusV1_03.1123.V1.1
- evm.TU.AsparagusV1_06.1.V1.1
- evm.TU.AsparagusV1_07.3450.V1.1
- evm.TU.AsparagusV1_07.3857.V1.1
- evm.TU.AsparagusV1_06.1903.V1.1
